Phosphatidylglycerol biosynthesis in Levilactobacillus parabrevis ATCC 53295

Class: Phospholipid metabolism. Proteins placed by automatic annotation (unreviewed entries).

Sub-pathway: phosphatidylglycerol from CDP-diacylglycerol
Step 1 of 2: CDP-diacylglycerol--glycerol-3-phosphate 1-phosphatidyltransferase (EC 2.7.8.5). Genes: FD07_GL000069 (A0A0R1H0D1)
  a CDP-1,2-diacyl-sn-glycerol + sn-glycerol 3-phosphate = a 1,2-diacyl-sn-glycero-3-phospho-(1'-sn-glycero-3'-phosphate) + CMP + H(+) [RHEA:12593]
